Receptor: PCDHB14
Organism: Equus caballus

Ligands in cell-cell communication lists:
- PCDHB14: listed by ConnectomeDB2025; inferred from the human pair; PMID 25171406